# Terpenoid backbone biosynthesis - Prevotella multiformis
KEGG pathway pmuf00900
Organism: Prevotella multiformis (Prokaryotes > Bacteria > Bacteroidota > Prevotella)
Genes are placed on KEGG's reference pathway by orthology. The organism may not use every step.
Only part of this genome's gene assignments is listed here.
Class: Metabolism > Metabolism of terpenoids and polyketides

[C5 isoprenoid biosynthesis, non-mevalonate pathway (module M00096, partly present)]
1. D-Glyceraldehyde 3-phosphate + Pyruvate <=> 1-Deoxy-D-xylulose 5-phosphate. Pyruvate + D-Glyceraldehyde 3-phosphate <=> 1-Deoxy-D-xylulose 5-phosphate + CO2 (R05636, EC 2.2.1.7). Catalysed by 1-deoxy-D-xylulose-5-phosphate synthase: J4864_00415, J4864_08945.
2. 1-Deoxy-D-xylulose 5-phosphate => 2-C-Methyl-D-erythritol 4-phosphate. 2-C-Methyl-D-erythritol 4-phosphate + NADP+ <=> 1-Deoxy-D-xylulose 5-phosphate + NADPH + H+ (R05688, EC 1.1.1.267). Catalysed by 1-deoxy-D-xylulose-5-phosphate reductoisomerase: J4864_04125.
3. 2-C-Methyl-D-erythritol 4-phosphate => 4-(Cytidine 5'-diphospho)-2-C-methyl-D-erythritol. 2-C-Methyl-D-erythritol 4-phosphate + CTP <=> 4-(Cytidine 5'-diphospho)-2-C-methyl-D-erythritol + Diphosphate (R05633, EC 2.7.7.60). Catalysed by 2-C-methyl-D-erythritol 4-phosphate cytidylyltransferase: J4864_04615, J4864_04915.
4. 4-(Cytidine 5'-diphospho)-2-C-methyl-D-erythritol => 2-Phospho-4-(cytidine 5'-diphospho)-2-C-methyl-D-erythritol. 4-(Cytidine 5'-diphospho)-2-C-methyl-D-erythritol + ATP <=> 2-Phospho-4-(cytidine 5'-diphospho)-2-C-methyl-D-erythritol + ADP (R05634, EC 2.7.1.148). Catalysed by 4-diphosphocytidyl-2-C-methyl-D-erythritol kinase: J4864_07015.
5. 2-Phospho-4-(cytidine 5'-diphospho)-2-C-methyl-D-erythritol => 2-C-Methyl-D-erythritol 2,4-cyclodiphosphate. 2-Phospho-4-(cytidine 5'-diphospho)-2-C-methyl-D-erythritol <=> 2-C-Methyl-D-erythritol 2,4-cyclodiphosphate + CMP (R05637, EC 4.6.1.12). Catalysed by 2-C-methyl-D-erythritol 2,4-cyclodiphosphate synthase: J4864_04770.
6. 2-C-Methyl-D-erythritol 2,4-cyclodiphosphate => 1-Hydroxy-2-methyl-2-butenyl 4-diphosphate. 2-C-Methyl-D-erythritol 2,4-cyclodiphosphate + 2 Reduced ferredoxin <=> 1-Hydroxy-2-methyl-2-butenyl 4-diphosphate + H2O + 2 Oxidized ferredoxin (R08689, EC 1.17.7.1). Catalysed by (E)-4-hydroxy-3-methylbut-2-enyl-diphosphate synthase: J4864_05280. Alternatively: 1-Hydroxy-2-methyl-2-butenyl 4-diphosphate + H2O + Oxidized flavodoxin <=> 2-C-Methyl-D-erythritol 2,4-cyclodiphosphate + Reduced flavodoxin (R10859, EC 1.17.7.3). Catalysed by (E)-4-hydroxy-3-methylbut-2-enyl-diphosphate synthase: J4864_05280.
7. 1-Hydroxy-2-methyl-2-butenyl 4-diphosphate => Isopentenyl diphosphate. 1-Hydroxy-2-methyl-2-butenyl 4-diphosphate + 2 Reduced ferredoxin + 2 H+ <=> Isopentenyl diphosphate + 2 Oxidized ferredoxin + H2O (R05884, EC 1.17.7.4). Catalysed by 4-hydroxy-3-methylbut-2-en-1-yl diphosphate reductase: J4864_07895.
8. Isopentenyl diphosphate <=> Dimethylallyl diphosphate. Reaction R01123.

[C10-C20 isoprenoid biosynthesis, bacteria (module M00364, partly present)]
1. Dimethylallyl diphosphate + Isopentenyl diphosphate => Geranyl diphosphate. Dimethylallyl diphosphate + Isopentenyl diphosphate <=> Diphosphate + Geranyl diphosphate (R01658, EC 2.5.1.1). Catalysed by geranylgeranyl diphosphate synthase, type II: J4864_07285.
2. Geranyl diphosphate + Isopentenyl diphosphate => trans,trans-Farnesyl diphosphate. Geranyl diphosphate + Isopentenyl diphosphate <=> Diphosphate + trans,trans-Farnesyl diphosphate (R02003, EC 2.5.1.10). Catalysed by geranylgeranyl diphosphate synthase, type II: J4864_07285.
3. trans,trans-Farnesyl diphosphate + Isopentenyl diphosphate => Geranylgeranyl diphosphate. trans,trans-Farnesyl diphosphate + Isopentenyl diphosphate <=> Diphosphate + Geranylgeranyl diphosphate (R02061, EC 2.5.1.29). Catalysed by geranylgeranyl diphosphate synthase, type II: J4864_07285.

[Further reactions]
* 1-Hydroxy-2-methyl-2-butenyl 4-diphosphate => Dimethylallyl diphosphate. Dimethylallyl diphosphate + 2 Oxidized ferredoxin + H2O <=> 1-Hydroxy-2-methyl-2-butenyl 4-diphosphate + 2 Reduced ferredoxin + 2 H+ (R08210, EC 1.17.7.4). Catalysed by 4-hydroxy-3-methylbut-2-en-1-yl diphosphate reductase: J4864_07895.
* trans,trans-Farnesyl diphosphate => di-trans,poly-cis-Undecaprenyl diphosphate. trans,trans-Farnesyl diphosphate + 8 Isopentenyl diphosphate <=> di-trans,poly-cis-Undecaprenyl diphosphate + 8 Diphosphate (R06447, EC 2.5.1.31). Catalysed by undecaprenyl diphosphate synthase: J4864_05490.
* trans,trans-Farnesyl diphosphate => all-trans-Octaprenyl diphosphate. trans,trans-Farnesyl diphosphate + 5 Isopentenyl diphosphate <=> all-trans-Octaprenyl diphosphate + 5 Diphosphate (R09248, EC 2.5.1.90). Catalysed by octaprenyl-diphosphate synthase: J4864_05170.
